Streptomycin biosynthesis - Sporosarcina psychrophila
KEGG pathway spsy00521
Organism: Sporosarcina psychrophila (Prokaryotes > Bacteria > Bacilli > Sporosarcina)
Derived from the reference map by orthology, which does not show that the pathway is active here.
Class: Metabolism > Biosynthesis of other secondary metabolites

Reactions:
- dTDP-4-dehydro-beta-L-rhamnose => dTDP-L-rhamnose. dTDP-L-rhamnose + NADP+ <=> dTDP-4-dehydro-beta-L-rhamnose + NADPH + H+ (R02777, EC 1.1.1.133). Catalysed by dTDP-4-dehydrorhamnose reductase: AZE41_00985.
- D-Glucose 1-phosphate <=> D-Glucose 6-phosphate (R08639, EC 5.4.2.2). Catalysed by phosphoglucomutase: AZE41_09955.
- 1D-myo-Inositol 3-phosphate => myo-Inositol. 1D-myo-Inositol 3-phosphate + H2O <=> myo-Inositol + Orthophosphate (R01187, EC 3.1.3.25). Catalysed by myo-inositol-1(or 4)-monophosphatase: AZE41_16265.
